Pectin degradation in Aliivibrio fischeri ES114

Class: Glycan metabolism. Proteins placed by automatic annotation (unreviewed entries).

Sub-pathway: 2-dehydro-3-deoxy-D-gluconate from pectin
Step 4 of 5: 5-dehydro-4-deoxy-D-glucuronate isomerase (EC 5.3.1.17). Genes: kduI (VF_A0998, Q5DYS8)
  5-dehydro-4-deoxy-D-glucuronate = 3-deoxy-D-glycero-2,5-hexodiulosonate [RHEA:23896]
